Organism: Phyllostachys edulis
Source: MapMan bin assignment (PLAZA 5.0)

Class I (6):
PH02Gene07138, PH02Gene39167, PH02Gene04679, PH02Gene47811, PH02Gene08637, PH02Gene23617

Class II (7):
PH02Gene00156, PH02Gene27088, PH02Gene26757, PH02Gene33960, PH02Gene08912, PH02Gene06992, PH02Gene46497

Class III (6):
PH02Gene08162, PH02Gene10328, PH02Gene13953, PH02Gene15618, PH02Gene15906, PH02Gene16425

Class IV (1):
PH02Gene04490

MapMan bin: Vesicle trafficking > post-Golgi trafficking > coat protein recruiting > ARF-GTPase activation
Identifier: 22.3.2.3
Parent bin: Vesicle trafficking > post-Golgi trafficking > coat protein recruiting
Child terms with annotated genes: Vesicle trafficking > post-Golgi trafficking > coat protein recruiting > ARF-GTPase activation > class I ARF-GAP protein (6); Vesicle trafficking > post-Golgi trafficking > coat protein recruiting > ARF-GTPase activation > class II ARF-GAP protein (7); Vesicle trafficking > post-Golgi trafficking > coat protein recruiting > ARF-GTPase activation > class III ARF-GAP protein (6); Vesicle trafficking > post-Golgi trafficking > coat protein recruiting > ARF-GTPase activation > class IV ARF-GAP protein (1)
